Organism: Oryza sativa Japonica Group
Source: MapMan bin assignment (MapMan store resource 541)

Mannan synthase activities (15):
- LOC_Os03g26044
- LOC4340943 (cellulose synthase-like protein D5)
- LOC4328585 (glucomannan 4-beta-mannosyltransferase 1-like)
- LOC9271833 (cellulose synthase-like protein D3)
- LOC_Os02g51060
- LOC4344719 (probable mixed-linked glucan synthase 6)
- LOC4343994 (probable glucomannan 4-beta-mannosyltransferase 7)
- LOC_Os08g33740
- LOC107276048 (cellulose synthase-like protein D4)
- LOC4341571 (probable glucomannan 4-beta-mannosyltransferase 9)
- LOC4339895 (cellulose synthase-like protein D2)
- LOC4348586 (probable glucomannan 4-beta-mannosyltransferase 2)
- LOC4340570 (probable glucomannan 4-beta-mannosyltransferase 3)
- LOC4349505 (cellulose synthase-like protein D1)
- LOC4331764 (probable glucomannan 4-beta-mannosyltransferase 4)

Mannan accessory protein (1):
LOC4347473

Galactoglucomannan galactosyltransferase (2):
LOC4330569 LOC4350696

MapMan bin: Cell wall organisation > hemicellulose > heteromannan > biosynthesis
Identifier: 21.2.3.1
Parent bin: Cell wall organisation > hemicellulose > heteromannan
Child terms with annotated genes: Cell wall organisation > hemicellulose > heteromannan > biosynthesis > mannan synthase activities (15); Cell wall organisation > hemicellulose > heteromannan > biosynthesis > mannan biosynthesis accessory protein (1); Cell wall organisation > hemicellulose > heteromannan > biosynthesis > galactoglucomannan galactosyltransferase (MUCI10) (2)
